Glycine biosynthesis in Mucilaginibacter psychrotolerans

Class: Amino-acid biosynthesis. Proteins placed by automatic annotation (unreviewed entries).

Sub-pathway: glycine from L-serine
Step 1 of 1: glycine hydroxymethyltransferase (EC 2.1.2.1). Genes: glyA (E2R66_17630, A0A4Y8S9I0)
  (6R)-5,10-methylene-5,6,7,8-tetrahydrofolate + glycine + H2O = (6S)-5,6,7,8-tetrahydrofolate + L-serine [RHEA:15481]
